Organism: Amborella trichopoda
Source: MapMan bin assignment (PLAZA 5.0)

Genes assigned to this bin (1):
- ATR0665G402

MapMan bin: RNA biosynthesis > organelle machinery > RNA polymerase activities > plastid-encoded RNA polymerase (PEP) complex > essential co-factor components > component PAP9/FSD2
Identifier: 15.6.1.2.2.9
Parent bin: RNA biosynthesis > organelle machinery > RNA polymerase activities > plastid-encoded RNA polymerase (PEP) complex > essential co-factor components
